Protoporphyrin-IX biosynthesis in Agromyces seonyuensis

Class: Porphyrin-containing compound metabolism. Proteins placed by automatic annotation (unreviewed entries).

Sub-pathway: 5-aminolevulinate from L-glutamyl-tRNA(Glu)
Step 1 of 2: glutamyl-tRNA reductase (EC 1.2.1.70). Genes: hemA (GB864_17140, A0A6I4P8K3)
  (S)-4-amino-5-oxopentanoate + tRNA(Glu) + NADP(+) = L-glutamyl-tRNA(Glu) + NADPH + H(+) [RHEA:12344]
Step 2 of 2: glutamate-1-semialdehyde 2,1-aminomutase (EC 5.4.3.8). Genes: hemL (GB864_08405, A0A6I4P503)
  (S)-4-amino-5-oxopentanoate = 5-aminolevulinate [RHEA:14265]

Sub-pathway: coproporphyrinogen-III from 5-aminolevulinate
Step 1 of 4: porphobilinogen synthase (EC 4.2.1.24). Genes: hemB (GB864_08400, A0A6I4NVV0)
  2 5-aminolevulinate = porphobilinogen + 2 H2O + H(+) [RHEA:24064]
Step 4 of 4: uroporphyrinogen decarboxylase (EC 4.1.1.37). Genes: hemE (GB864_17145, A0A6I4P102)
  uroporphyrinogen III + 4 H(+) = coproporphyrinogen III + 4 CO2 [RHEA:19865]
